Organism: Oryza sativa ssp. indica
Source: MapMan bin assignment (PLAZA 5.0)

Genes assigned to this bin (9):
OsR498G0917544100.01, OsR498G0305216300.01, OsR498G0204874800.01, OsR498G0307087600.01, OsR498G0102409900.01, OsR498G0306526900.01, OsR498G0816220900.01, OsR498G1018640500.01, OsR498G0102409700.01

MapMan bin: Protein homeostasis > proteolysis > serine-type peptidase activities > S8-class protease (subtilisin) families > protease (SBT1)
Identifier: 19.4.2.1.1
Parent bin: Protein homeostasis > proteolysis > serine-type peptidase activities > S8-class protease (subtilisin) families
